Glycine, serine, alanine, and threonine metabolism in Helicobacter canadensis MIT 98 5491
Subsystem of AGORA2 Helicobacter canadensis MIT 98 5491, a genome-scale metabolic model of Helicobacter canadensis MIT 98 5491, version 2.01. It holds 11 reactions and 9 genes.
Reactions are grouped by the subsystem they have in other AGORA2 strains.

reaction | equation | compartment | EC | gene rule | PMID
AOBUTDs: L-2-amino-3-oxobutanoate decarboxylation (spontaneous) | L-2-amino-3-oxobutanoic acid + H+ => ammonioacetone + CO2 | cytoplasm | 1.1.1.381 | - | -
ASPKi: aspartate kinase, irreversible | L-aspartate + ATP => 4-Phospho-L-aspartate + ADP | cytoplasm | - | 537970.9.871.peg | -
ASAD: aspartate-semialdehyde dehydrogenase | L-Aspartate 4-semialdehyde + NADP+ + phosphate <=> 4-Phospho-L-aspartate + H+ + NADPH | cytoplasm | 1.2.1.11 | 537970.9.1046_2.peg | -
HSDx: homoserine dehydrogenase (NADH) | L-homoserine + NAD+ <=> L-Aspartate 4-semialdehyde + H+ + NADH | cytoplasm | 1.1.1.3 | 537970.9.10.peg | -
HSDy: homoserine dehydrogenase (NADPH) | L-homoserine + NADP+ <=> L-Aspartate 4-semialdehyde + H+ + NADPH | cytoplasm | 1.1.1.3 | 537970.9.10.peg | -
HSK: homoserine kinase | ATP + L-homoserine => ADP + H+ + O-phosphonato-L-homoserine(2-) | cytoplasm | 2.7.1.39 | 537970.9.1541_6.peg | -
THRS: Threonine Synthase | H2O + O-phosphonato-L-homoserine(2-) => phosphate + L-threonine | cytoplasm | 4.2.3.1 | 537970.9.1355.peg | -
THRD_L: L-Threonine Deaminase | L-threonine => 2-Oxobutanoate + Ammonium | cytoplasm | 4.3.1.19 | 537970.9.566_2.peg | -
PSERT: Phosphoserine Transaminase | 3-phosphonatooxypyruvate(3-) + L-glutamate => 2-Oxoglutarate + O-Phospho-L-serine | cytoplasm | 2.6.1.52 | 537970.9.752_2.peg | -
PSP_L: Phosphoserine Phosphatase (L-Serine) | H2O + O-Phospho-L-serine => phosphate + L-serine | cytoplasm | 3.1.3.3 | 537970.9.1103_4.peg | -
GHMT2r: Glycine Hydroxymethyltransferase, Reversible | L-serine + 5,6,7,8-Tetrahydrofolate <=> Glycine + H2O + 5,10-Methylenetetrahydrofolate | cytoplasm | 2.1.2.1 | 537970.9.1346.peg | -